# LOC105059361 targets (part 4 of 4)

Organism: Elaeis guineensis
Source: PlantRegMap
Method: promoter scan with the factor's binding motif, no further support

Genes with the motif in their promoter, continued:
LOC105035816, LOC105056878, LOC105054966, LOC105040273, LOC105052683, LOC105034859, LOC105056849, LOC105033702, LOC105032640, LOC105057917, LOC105032152, LOC105038797, LOC105037902, LOC105054839, LOC105047757, LOC105043443, LOC105044549, LOC105060291, LOC105055874, LOC105057848, LOC105033314, LOC105032258, LOC105060548, LOC105055275, LOC105049234,
LOC105041158, LOC105048863, LOC105032727, LOC105039129, LOC105042909, LOC105046122, LOC105057449, LOC105040559, LOC105047034, LOC105033768, LOC105037341, LOC105039115, LOC105034036, LOC105044660, LOC105061519, LOC105049936, LOC105032646, LOC105060336, LOC105051578, LOC105047658, LOC105034051, LOC105048068, LOC105038809, LOC105043503, LOC105046594,
LOC105035317, LOC105041116, LOC105049467, LOC105059090, LOC105050860, LOC105054149, LOC105043037, LOC105049580, LOC105034129, LOC105055391, LOC105034400, LOC105061310, LOC105040685, LOC105045322, LOC105049890, LOC105061211, LOC105058388, LOC105052145, LOC105037454, LOC105059695, LOC105041320, LOC105058215, LOC105039819, LOC105048635, LOC105056222,
LOC105035903, LOC105051152, LOC105056519, LOC105060311, LOC105035114, LOC105055973, LOC105039349, LOC105051975, LOC105036873, LOC105032403, LOC105032370, LOC105056956, LOC105055086, LOC105056235, LOC105040583, LOC105048944, LOC105035917, LOC105040949, LOC105032437, LOC105045826, LOC105058633, LOC105042425, LOC105060138, LOC105047109, LOC105042668,
LOC105058091, LOC105036232, LOC105041200, LOC105032994, LOC105057826, LOC105041187, LOC105042680, LOC105045227, LOC105053268, LOC105033264, LOC105032376, LOC105058793, LOC105036886, LOC105060046, LOC105040769, LOC105053938, LOC105049602, LOC105054677, LOC105033497, LOC105034593, LOC105051637, LOC105056513, LOC105033763, LOC105048018, LOC105047819,
LOC105049564, LOC105035257, LOC105032818, LOC105036899, LOC105048136, LOC105047303, LOC105041660, LOC105032115, LOC105053753, LOC105059891, LOC105052419, LOC105061058, LOC105054668, LOC105034879, LOC105039195, LOC105056459, LOC105043377, LOC105040496, LOC105060000, LOC105043528, LOC105034085, LOC105058767, LOC105056872, LOC105055778, LOC105046265,
LOC105038677, LOC105033953, LOC105032401, LOC105056765, LOC105050330, LOC105035543, LOC105040653, LOC105046736, LOC105052415, LOC105033595, LOC105051693, LOC105046554, LOC105048051, LOC105052144, LOC105038987, LOC105033475, LOC105050339, LOC105046645, LOC105046715, LOC105032135, LOC105041551, LOC105051892, LOC105032167, LOC105043207, LOC105034666,
LOC105056673, LOC105059951, LOC105047721, LOC105055405, LOC105039099, LOC105051273, LOC105054422, LOC105040621, LOC105041083, LOC105050161, LOC105035966, LOC105046745, LOC105051539, LOC105046064, LOC105054061, LOC105045999, LOC105038474, LOC105053346, LOC105054866, LOC105033624, LOC105039187, LOC105048010, LOC105059325, LOC105053208, LOC105050287,
LOC105042203, LOC105035315, LOC105037497, LOC105044545, LOC105053005, LOC105051091, LOC105043860, LOC105032208, LOC105036888, LOC105051470, LOC105047849, LOC105057045, LOC105040915, LOC105055179, LOC105058139, LOC105060379, LOC105058562, LOC105058041, LOC105050012, LOC105055469, LOC105043657, LOC105036710, LOC105048829, LOC105061432, LOC105059312,
LOC105033793, LOC105061380, LOC105051927, LOC105055637, LOC105038215, LOC105043687, LOC105052533, LOC105055505, LOC105052801, LOC105039637, LOC105038574, LOC105036103, LOC105046508, LOC105056299, LOC105050425, LOC105056667, LOC105032654, LOC105060062, LOC105052687, LOC105035286, LOC105049940, LOC105040037, LOC105040426, LOC105050750, LOC105032273,
LOC105050951, LOC105041133, LOC105053377, LOC105041422, LOC105052343, LOC105040971, LOC105056009, LOC105038691, LOC105054412, LOC105041808, LOC105038676, LOC105048692, LOC105044780, LOC105048308, LOC105052978, LOC105054743, LOC105046114, LOC105036892, LOC105059626, LOC105037445, LOC105044409, LOC105058725, LOC105040410, LOC105061265, LOC105034155,
LOC105050059, LOC105060946, LOC105059328, LOC105057416, LOC105042624, LOC105043234, LOC105034776, LOC105037786, LOC105039102, LOC105045481, LOC105046434, LOC105039748, LOC105055730, LOC105047781, LOC105052862, LOC105052718, LOC105050943, LOC105055882, LOC105050433, LOC105037163, LOC105050377, LOC105048008, LOC105054036, LOC105061194, LOC105054601,
LOC105041854, LOC105041619, LOC105053034, LOC105032773, LOC105047689, LOC105043279, LOC105055011, LOC105034296, LOC105045215, LOC105037590, LOC105042095, LOC105054921, LOC105038855, LOC105055650, LOC105045396, LOC105058792, LOC105033474, LOC105052450, LOC105042501, LOC105039930, LOC105056452, LOC105046022, LOC105048779, LOC105052389, LOC105054831,
LOC105038194, LOC105057970, LOC105036890, LOC105044539, LOC105033296, LOC105032388, LOC105052989, LOC105058570, LOC105050730, LOC105059608, LOC105043303, LOC105056919, LOC105038839, LOC105059835, LOC105044568, LOC105051328, LOC105057790, LOC105044697, LOC105033322, LOC105043381, LOC105032457, LOC105049309, LOC105051826, LOC105050334, LOC105057129,
LOC105057347, LOC105058806, LOC105049424, LOC105047168, LOC105047341, LOC105047021, LOC105057542, LOC105034645, LOC105048818, LOC105046805, LOC105052628, LOC105059779, LOC105057142, LOC105054790, LOC105044582, LOC105032342, LOC105046756, LOC105045153, LOC105049123, LOC105047702, LOC105046116, LOC105033092, LOC105046428, LOC105041012, LOC105059490,
LOC105049382, LOC105055648, LOC105060417, LOC105052084, LOC105048594, LOC105057858, LOC105058260, LOC105057598, LOC105032334, LOC105040703, LOC105054249, LOC105044302, LOC105047464, LOC105036318, LOC105057657, LOC105044926, LOC105045941, LOC105059761, LOC105047170, LOC105051805, LOC105058476, LOC105047134, LOC105050532, LOC105051610, LOC105057899,
LOC105049010, LOC105056549, LOC105050692, LOC105045662, LOC105031930, LOC105033100, LOC105032534, LOC105052907, LOC105039798, LOC105045468, LOC105038942, LOC105044866, LOC105039947, LOC105034009, LOC105045856, LOC105059505, TRNAA-AGC, LOC105042682, LOC105033011, LOC105032880, LOC105040934, LOC105042307, LOC105060966, LOC105053330, LOC105041910,
LOC105060173, LOC105049297, LOC105040106, LOC105040443, LOC105041968, LOC105046126, LOC105037819, LOC105038328, LOC105055368, LOC105051834, LOC105052072, LOC105038342, LOC105033223, LOC105046587, LOC105032718, LOC105038872, LOC105035347, LOC105053822, LOC105050460, LOC105057966, LOC105048438, LOC105048245, LOC105039620, LOC105032527, LOC105050126,
LOC105057986, LOC105044898, LOC105050140, LOC105049821, LOC105034263, LOC105045660, LOC105040801, LOC105035033, LOC105056728, LOC105060840, LOC105060731, LOC105059999, LOC105039502, LOC105039963, LOC105053029, LOC105056335, LOC105059313, LOC105039586, LOC105057026, LOC105048536, LOC105048417, LOC105040436, LOC105050999, LOC105052946, LOC105034719,
LOC105054675, LOC105060022, LOC105038237, LOC105041561, LOC105049105, LOC105050340, LOC105039286, LOC105040371, LOC105032642, LOC105050861, LOC105052019, TRNAL-AAG, LOC105052901, LOC105053637, LOC105060724, LOC105037013, LOC105057198, LOC105041656, LOC105045279, LOC105042271, LOC105054472, LOC105048809, LOC105060234, LOC105036362, LOC105051689,
LOC105047913, LOC105050281, LOC105031973, LOC105046536, LOC105058837, LOC105043445, LOC105044731, LOC105057650, LOC105054373, LOC105051673, LOC105049836, LOC105052210, LOC105048928, LOC105040390, LOC105053351, LOC105060667, LOC105042051, LOC105050742, LOC105053387, LOC105052446, LOC105036984, LOC105036347, LOC105053735, LOC105055860, LOC105048116,
LOC105038481, LOC105048629, LOC105053339, LOC105058861, LOC105049435, LOC105037151, LOC105042075, LOC105055556, LOC105037197, LOC105041400, LOC105054651, LOC105047337, LOC105035734, LOC105058946, LOC105053537, LOC105037388, LOC105047718, LOC105058625, LOC105053615, LOC105040260, LOC105048156, LOC105044273, LOC105050776, LOC105045132, LOC105046867,
LOC105039907, LOC105057566, rps3, LOC105045255, LOC105038816, LOC105032433, LOC105052255, LOC105049124, LOC105049812, LOC105056799, LOC105061223, LOC105054776, LOC105036070, LOC105049649, LOC105041411, LOC105038001, LOC105056447, LOC105039361, LOC105039380, psbJ, LOC105048696, LOC105056610, LOC105045650, LOC105038989, LOC105056625,
LOC105040699, LOC105036061, LOC105042890, LOC105055233, LOC105056925, LOC105056049, LOC105039757, LOC105052884, LOC105039152, LOC105046170, LOC105048544, LOC105046582, LOC105050595, LOC105052969, LOC105039025, LOC105039294, LOC105032944, LOC105053025, LOC105058272, LOC105061566, LOC105035255, LOC105059323, LOC105032239, LOC105046407, LOC105051118,
LOC105038598, LOC105050483, LOC105037451, LOC105061399, LOC105034312, LOC105056264, LOC105056371, LOC105031952, LOC105059271, LOC105034724, LOC105058521, LOC105060017, LOC105045854, LOC105046021, LOC105047954, LOC105054834, LOC105056721, LOC105043875, LOC105050706, LOC105054326, LOC105055492, LOC105038234, LOC105034699, LOC105053961, LOC105048063,
LOC105049054, LOC105056929, LOC105049251, LOC105058413, LOC105040604, LOC105038489, LOC105055483, LOC105038689, LOC105035328, LOC105039882, LOC105051516, LOC105035511, LOC105053827, LOC105041859, LOC105045907, LOC105059035, LOC105046988, LOC105046154, LOC105061033, LOC105048331, LOC105048256, LOC105060190, LOC105060688, LOC105043079, LOC105033110,
LOC105038514, LOC105047826, LOC105038249, LOC105040297, LOC105046902, LOC105044490, LOC105041054, LOC105058035, LOC105058986, LOC105039830, LOC105035853, LOC105034524, LOC105032160, LOC105039941, LOC105040381, LOC105054025, LOC105059097, LOC105033116, LOC105050731, LOC105060402, LOC105059493, LOC105053002, LOC105050553, LOC105043956, LOC105055036,
LOC105061121, LOC105042967, LOC105040649, LOC105057968, LOC105038404, LOC105047661, LOC105047670, LOC105045807, LOC105039503, LOC105033284, LOC105049464, LOC105060518, LOC105034435, LOC105057086, LOC105052577, LOC105056708, LOC105042723, LOC105059521, TRNAE-CUC, LOC105061486, LOC105034286, LOC105048819, LOC105047154, LOC105041857, LOC105060147,
LOC105043564, LOC105052799, LOC105039057, LOC105038516, LOC105045857, LOC105049802, LOC105035556, LOC105040770, LOC105042648, LOC105060997, LOC105060645, LOC105050596, LOC105052157, LOC105056701, LOC105032593, LOC105041465, LOC105038779, LOC105050568, LOC105050889, LOC105033074, LOC105038711, LOC105058711, LOC105060304, LOC105037036, LOC105053438,
LOC105041236, LOC105032364, LOC105044531, LOC105040607, LOC105059931, LOC105039632, LOC105057956, LOC105051104, LOC105036614, LOC105047722, LOC105058207, LOC105033171, LOC105056455, LOC105047766, LOC105032459, LOC105060627, LOC105039905, LOC105036759, LOC105038826, LOC105043489, LOC105054663, LOC105044796, LOC105033727, LOC105057452, LOC105049197,
LOC105039382, LOC105051748, LOC105056736, LOC105033838, LOC105061164, LOC105056240, LOC105033283, LOC105041542, LOC105059081, LOC105046140, LOC105048591, LOC105051482, LOC105038649, LOC105057166, LOC105047001, LOC105034533, LOC105046896, LOC105058407, LOC105048221, LOC105053701, LOC105049731, LOC105050779, LOC105035840, LOC105051305, LOC105058880,
LOC105041554, LOC105056078, LOC105049044, LOC105040008, LOC105046439, LOC105043155, LOC105055843, LOC105047474, LOC105060166, LOC105051782, LOC105049380, LOC105054680, LOC105044107, LOC105060617, LOC105038699, LOC105047190, LOC105060927, LOC105051819, LOC105042245, LOC105036216, LOC105038912, LOC105040831, LOC105060722, LOC105035880, LOC105033466,
LOC105042276, LOC105042975, LOC105059373, LOC105047463, LOC105041052, LOC105050382, LOC105054359, LOC105060959, LOC105052071, LOC105040514, LOC105045600, LOC105038813, LOC105060067, LOC105042942, LOC105058469, LOC105051102, LOC105036030, LOC105032412, LOC105056165, LOC105034276, LOC105043152, LOC105050291, LOC105053246, LOC105046400, LOC105034916,
LOC105050660, LOC105058403, LOC105043704, LOC105038575, LOC105050069, LOC105057732, LOC105040457, LOC105048844, LOC105054909, LOC105060177, LOC105058839, LOC105039274, LOC105041185, LOC105053172, LOC105036431, LOC105046978, LOC105040824, LOC105056909, LOC105059878, LOC105054588, LOC105049193, LOC105037217, LOC105042434, LOC105052562, LOC105049478,
LOC105055802, LOC105049803, LOC105048785, LOC105033622, LOC105051344, LOC105042950, LOC105033754, LOC105044226, LOC105038913, LOC105039477, LOC105033379, LOC105039193, LOC105057692, LOC105037418, LOC105043663, LOC105033342, LOC105046042, LOC105046139, LOC105049125, LOC105039397, LOC105048336, LOC105057238, LOC105058202, LOC105060137, LOC105040895,
LOC105060433, LOC105044923, LOC105033680, LOC105061329, LOC105034684, LOC105045887, LOC105052270, LOC105042146, LOC105054016, LOC105046537, LOC105059341, LOC105059128, LOC105040682, LOC105049537, rpl23, LOC105057753, LOC105048848, LOC105054929, LOC105055452, LOC105041944, LOC105034827, LOC105048669, LOC105061461, LOC105038272, LOC105037873,
LOC105053307, LOC105032222, LOC105039176, LOC105045921, LOC105058057, LOC105035560, LOC105045741, LOC105042267, LOC105045827, LOC105046875, LOC105060129, LOC105048383, LOC105054530, LOC105057805, LOC105058325, LOC105033382, LOC105047566, LOC105059064, LOC105037755, LOC105061070, LOC105054946, LOC105033922, LOC105044813, LOC105055646, LOC105034994,
LOC105052711, LOC105051178, LOC105051455, LOC105047972, LOC105059661, LOC105057706, LOC105039850, LOC105040001, LOC105046020, LOC105034969, LOC105059557, LOC105055895, LOC105059425, LOC105045198, LOC105034939, LOC105034096, LOC105047202, LOC105040071, LOC105037178, LOC105056425, LOC105038339, LOC105042756, LOC105050108, LOC105057778, LOC105043986,
LOC105056212, LOC105036286, LOC105050107, LOC105046775, LOC105061063, LOC105048396, LOC105041616, LOC105057440, LOC105043642, LOC105032700, LOC105032301, LOC105060400, LOC105041966, LOC105032369, LOC105051326, LOC105055597, LOC105057241, LOC105061492, LOC105038177, LOC105057891, LOC105051504, LOC105035637, LOC105058270, LOC105033445, LOC105034652,
LOC105038422, LOC105036648, LOC105055395, LOC105040420, LOC105037931, LOC105053133, LOC105054731, LOC105053536, LOC105032198, LOC105047984, LOC105038424, LOC105052789, LOC105038491, LOC105039504, LOC105055363, LOC105056790, LOC105040190, LOC105052494, LOC105036456, LOC105061048, LOC105047193, LOC105044465, LOC105042247, LOC105046698, LOC105035222,
LOC105039341, LOC105046980, LOC105054053, LOC105048996, LOC105042108, LOC105045979, LOC105060335, LOC105036190, LOC105051791, LOC105040470, LOC105045918, LOC105044414, LOC105040921, LOC105034850, LOC105050461, LOC105048037, LOC105054570, LOC105045596, LOC105052217, LOC105050200, LOC105044151, LOC105033752, LOC105040788, LOC105056715, LOC105039860,
LOC105040066, LOC105048341, LOC105041646, LOC105033677, LOC105031988, LOC105043126, LOC105048139, LOC105042681, LOC105060423, LOC105046534, LOC105056163, LOC105055996, LOC105032041, LOC105050564, LOC105040168, LOC105047284, LOC105051063, LOC105038121, LOC105051706, LOC105034227, LOC105054307, LOC105060178, LOC105058998, LOC105058952, LOC105042954,
LOC105056933, LOC105048295, LOC105045867, LOC105033744, LOC105033592, LOC105040230, LOC105033247, LOC105061278, LOC105038359, LOC105060944, LOC105055449, LOC105032227, LOC105035781, LOC105055634, LOC105049458, LOC105049293, LOC105056253, LOC105060394, LOC105043174, LOC105054198, LOC105054339, LOC105055712, LOC105051430, LOC105045046, LOC105045168,
LOC105034319, LOC105061402, LOC105055264, LOC105038584, LOC105052724, LOC105041237, LOC105050237, LOC105034918, LOC105051315, LOC105053230, LOC105051583, LOC105046862, LOC105044885, LOC105047588, LOC105033706, LOC105060187, LOC105047636, LOC105036015, rpl22, LOC105059141, LOC105044723, LOC105060420, LOC105042191, LOC105035630, LOC105045689,
LOC105055352, LOC105055313, LOC105039333, LOC105032731, LOC105051911, LOC105056303, LOC105041390, LOC105049368, LOC105056381, LOC105061284, LOC105054226, LOC105038967, LOC105054938, LOC105061094, LOC105041670, LOC105047811, LOC105054477, LOC105051061, LOC105053745, LOC105053748, LOC105049769, LOC105050797, LOC105057957, LOC105058870, LOC105056343,
LOC105041124, LOC105041945, LOC105038064, LOC105048653, LOC105054575, LOC105061004, LOC105040326, LOC105046837, LOC105057008, LOC105047144, LOC105032967, LOC105054904, LOC105032491, LOC105035024, LOC105053681, LOC105038500, LOC105058399, LOC105034523, LOC105053963, LOC105055050, LOC105048917, LOC105053757, LOC105058940, LOC105038760, LOC105034056,
LOC105061560, LOC105046690, LOC105058214, LOC105041933, LOC105049770, LOC105035537, LOC105038777, LOC105034204, LOC105054943, LOC105049196, LOC105058367, LOC105049582, LOC105044399, LOC105060071, LOC105050891, rrn5, LOC105059950, LOC105033929, LOC105049532, LOC105052931, LOC105035281, LOC105041741, LOC105049334, LOC105057865, LOC105041407,
LOC105055991, LOC105042540, LOC105041955, LOC105037385, LOC105059100, LOC105034431, LOC105046576, LOC105059824, LOC105054665, LOC105048072, LOC105039157, LOC105038603, LOC105060690, LOC105054872, LOC105043506, LOC105044579, LOC105047736, LOC105056547, LOC105039418, LOC105047413, LOC105056942, LOC105041484, LOC105061506, LOC105041569, LOC105042097,
LOC105051023, LOC105054511, LOC105060152, LOC105039045, LOC105046516, LOC105051314, LOC105039241, LOC105055897, LOC105034631, LOC105045345, LOC105034520, LOC105051341, LOC105047671, LOC105038040, LOC105032544, LOC105038376, LOC105033613, LOC105057396, LOC105049096, LOC105045448, LOC105059759, LOC105059681, LOC105040303, LOC105061056, LOC105058780,
LOC105050836, LOC105056805, LOC105035977, LOC105052015, LOC105055089, LOC105051231, LOC105038283, LOC105035773, LOC105049581, LOC105033246, LOC105035780, LOC105045745, LOC105056710, LOC105040665, LOC105040069, LOC105032641, LOC105060766, LOC105035974, LOC105053220, LOC105043981, trnL-UAG, LOC105047461, LOC105046976, LOC105034153, LOC105060004,
LOC105044397, LOC105056982, LOC105046002, LOC105045464, LOC105048660, LOC105047798, LOC105032024, LOC105034656, LOC105054544, LOC105042264, LOC105048577, LOC105043310, LOC105045221, LOC105056791, LOC105059319, LOC105049694, LOC105054945, LOC105034325, LOC105031953, LOC105058564, LOC105054124, LOC105051216, LOC105040615, LOC105058529, LOC105032048,
LOC105046008, LOC105042790, LOC105054984, LOC105054738, LOC105057041, LOC105050099, LOC105045476, LOC105057621, LOC105040139, LOC105051574, LOC105046962, LOC105055891, LOC105057516, LOC105045142, LOC105033008, LOC105059815, LOC105049527, LOC105043358, LOC105044807, LOC105038497, LOC105054811, LOC105052423, LOC105049633, LOC105044172, LOC105051291,
LOC105058105, LOC105049980, LOC105045769, LOC105039288, LOC105035350, LOC105048960, LOC105031985, LOC105050724, LOC105037220, LOC105061565, LOC105056300, LOC105041612, LOC105060419, LOC105039190, LOC105039794, LOC105057633, LOC105032409, LOC105036506, LOC105052873, LOC105060614, LOC105054399, LOC105051564, LOC105045564, LOC105041958, LOC105041882,
LOC105057480, LOC105043384, LOC105042408, LOC105053947, LOC105055617, LOC105057627, LOC105060164, LOC105057222, LOC105059073, LOC105050213, LOC105055978, LOC105057827, LOC105057470, LOC105052463, LOC105048251, LOC105050726, LOC105044089, LOC105033678, LOC105051109, LOC105041498, LOC105059079, LOC105056613, LOC105037440, LOC105035550, LOC105060328,
LOC105032467, LOC105038526, LOC105048545, LOC105052544, LOC105034928, LOC105051151, LOC105046591, LOC105060543, LOC105044204, LOC105041864, LOC105033087, LOC105032733, LOC105055071, LOC105052515, LOC105057775, LOC105039646, LOC105042686, LOC105034062, LOC105034434, LOC105042016, LOC105046420, LOC105053050, LOC105057845, LOC105051668, LOC105045646,
LOC105049843, LOC105041179, LOC105036244, LOC105056902, LOC105050691, LOC105037688, LOC105050668, LOC105051933, LOC105042813, LOC105036057, LOC105037930, LOC105043330, LOC105053353, LOC105060117, LOC105035436, LOC105032283, LOC105038742, LOC105039042, LOC105051896, LOC105049976, LOC105035102, LOC105039121, LOC105056860, LOC105041460, LOC105043807,
LOC105037215, LOC105052814, LOC105057934, LOC105055095, LOC105061544, LOC105060870, LOC105032380, LOC105054073, LOC105045576, LOC105044260, LOC105051720, LOC105060496, LOC105055660, LOC105040250, LOC105032247, LOC105034760, LOC105040550, LOC105041821, LOC105032213, LOC105057691, LOC105047748, LOC105044867, LOC105053392, LOC105053796, LOC105052503,
LOC105060765, LOC105046091, LOC105038425, LOC105039649, LOC105037079, LOC105048086, LOC105047068, LOC105049461, LOC105038640, LOC105047928, LOC105056462, LOC105048548, LOC105043508, LOC105053755, LOC105037919, LOC105048027, LOC105050563, LOC105036451, LOC105057327, LOC105058423, LOC105037941, LOC105055206, LOC105032486, LOC105043975, LOC105038930,
LOC105060232, LOC105052437, LOC105059631, LOC105032351, LOC105044599, LOC105060086, LOC105038407, LOC105057388, LOC105045832, LOC105058613, LOC105032170, LOC105034229, LOC105051793, LOC105046517, LOC105050269, LOC105032860, LOC105050850, LOC105037140, LOC105038717, LOC105053175, LOC105032761, LOC105039613, LOC105058512, LOC105043526, LOC105059939,
LOC105057203, LOC105047873, LOC105048217, LOC105049033, LOC105041121, LOC105034929, LOC105051902, LOC105053164, LOC105048952, LOC105053062, LOC105034267, LOC105053148, LOC105042417, LOC105035380, LOC105060128, LOC105036297, LOC105061003, LOC105045846, LOC105041458, LOC105039851, LOC105046044, LOC105043233, LOC105051015, LOC105051658, LOC105047836,
LOC105048878, LOC105040529, LOC105059212, LOC105040740, LOC105047391, LOC105032923, LOC105039990, LOC105049190, LOC105047420, LOC105039092, LOC105035843, LOC105054372, LOC105050667, LOC105045541, LOC105050837, LOC105035197, LOC105051142, LOC105054585, LOC105039366, LOC105048675, LOC105051155, LOC105054508, LOC105043376, LOC105046425, LOC105055374,
LOC105042399, LOC105058713, LOC105045613, LOC105060361, LOC105034745, LOC105044930, LOC105045828, LOC105034329, LOC105035553, LOC105036826, LOC105056713, LOC105059408, LOC105035855, LOC105051677, LOC105040267, LOC105047492, LOC105045063, LOC105036800, TRNAD-GUC, LOC105050654, LOC105032628, LOC105043952, LOC105057920, LOC105046198, LOC105040925,
LOC105046189, LOC105056931, LOC105052017, LOC105060909, LOC105060992, LOC105032118, LOC105041600, LOC105042917, LOC105049859, LOC105057165, LOC105054002, TRNAP-CGG, LOC105060950, LOC105057189, LOC105041665, LOC105039571, LOC105035206, LOC105046123, LOC105042493, LOC105049682, LOC105041644, LOC105058818, LOC105052274, LOC105051642, LOC105052523,
LOC105056756, LOC105049029, LOC105043073, LOC105061281, LOC105038025, LOC105049000, LOC105052470, LOC105052121, LOC105038142, LOC105050384, LOC105060247, LOC105043342, LOC105044795, LOC105044066, LOC105057586, LOC105055604, LOC105039625, LOC105058455, LOC105046415, LOC105060999, LOC105055987, LOC105060520, LOC105040811, LOC105039965, LOC105035693,
LOC105058134, LOC105047662, LOC105052674, LOC105043325, LOC105038799, LOC105051575, LOC105048122, LOC105051690, LOC105040962, LOC105061022, LOC105036338, LOC105052637, LOC105047540, LOC105053373, LOC105060562, LOC105036717, LOC105032230, LOC105034383, LOC105051312, LOC105054905, LOC105035012, LOC105049431, LOC105048357, LOC105049873, LOC105037571,
LOC105040793, LOC105060225, LOC105057246, LOC105043661, LOC105042728, LOC105032829, LOC105047688, LOC105045938, LOC105056123, LOC105058190, LOC105051922, LOC105032416, LOC105054319, LOC105060943, LOC105048601, LOC105040888, LOC105056621, LOC105033834, LOC105055013, LOC105055997, LOC105049320, LOC105033847, LOC105059844, LOC105058328, LOC105050141,
LOC105039258, LOC105055290, LOC105049848, LOC105042887, LOC105049587, LOC105039662, LOC105053027, LOC105049585, LOC105032429, LOC105061372, LOC105033459, LOC105035686, LOC105044108, LOC105044613, LOC105060578, LOC105041899, LOC105035859, LOC105035077, LOC105047517, LOC105032126, LOC105055850, LOC105054589, LOC105059077, LOC105059442, LOC105055960,
LOC105046223, LOC105045294, LOC105048309, LOC105046218, LOC105044376, LOC105044782, LOC105039924, LOC105041951, LOC105052066, LOC105046873, LOC105046939, LOC105053206, LOC105033405, LOC105051214, LOC105061018, LOC105060299, LOC105052436, LOC105054220, LOC105053084, LOC105049007, LOC105058641, LOC105036279, LOC105046709, LOC105060052, LOC105059122,
LOC105052858, LOC105034355, LOC105034253, LOC105053075, LOC105043743, LOC105048425, LOC105043527, LOC105054608, LOC105032657, LOC105053063, LOC105041065, LOC105045658, LOC105042957, LOC105036752, LOC105053415, LOC105036660, LOC105037391, LOC105045680, LOC105035345, LOC105048737, LOC105035141, LOC105060255, LOC105061585, LOC105057941, LOC105057754,
LOC105041376, LOC105043245, LOC105060228, LOC105036298, LOC105038545, LOC105057274, LOC105048186, LOC105050703, LOC105032446, LOC105046728, LOC105040231, LOC105041210, LOC105058320, LOC105050765, psbI, LOC105036747, LOC105052908, LOC105042454, LOC105053405, LOC105033808, LOC105056468, LOC105057854, LOC105038363, LOC105059688, LOC105051253,
LOC105037968, LOC105057912, LOC105051607, LOC105041388, LOC105046796, LOC105034962, LOC105056838, LOC105047848, LOC105059851, LOC105051948, LOC105052516, LOC105033099, LOC105037304, LOC105058347, LOC105039735, LOC105051074, LOC105033062, LOC105038517, LOC105045675, LOC105055544, LOC105054639, LOC105052924, LOC105037528, LOC105047898, LOC105034946,
LOC105046581, LOC105047028, LOC105050746, LOC105049103, LOC105041655, LOC105038333, LOC105033864, LOC105033126, LOC105056887, LOC105060574, LOC105043768, LOC105050810, LOC105048102, LOC105040419, LOC105032696, LOC105059762, LOC105038763, LOC105044518, LOC105057673, LOC105041206, LOC105061390, LOC105044992, LOC105056393, ycf68, LOC105043997,
LOC105061301, LOC105039017, LOC105037017, LOC105041837, LOC105035360, LOC105054936, LOC105055270, LOC105052320, LOC105057007, LOC105034318, LOC105037469, LOC105042577, LOC105035673, LOC105040840, LOC105055653, LOC105058118, LOC105033692, LOC105054806, LOC105042927, LOC105048370, LOC105050653, LOC105037051, LOC105042384, LOC105038739, LOC105055099,
LOC105037162, LOC105059805, LOC105050457, LOC105038304, LOC105058319, LOC105042300, LOC105055150, LOC105051499, LOC105048505, LOC105034458, LOC105036955, LOC105043468, LOC105036762, LOC105039280, LOC105050447, LOC105051098, LOC105060302, LOC105040107, LOC105060595, LOC105056618, LOC105047605, LOC105055056, LOC105047774, LOC105050464, LOC105052597,
LOC105037194, LOC105052216, LOC105038678, LOC105055828, LOC105046632, LOC105045606, LOC105050249, LOC105044002, LOC105039984, LOC105060224, LOC105055453, LOC105049504, LOC105058113, LOC105033952, LOC105039892, LOC105041009, LOC105048496, LOC105049718, LOC105052315, LOC105053458, LOC105038484, LOC105036794, LOC105049426, LOC105047299, LOC105042615,
LOC105054042, LOC105033987, LOC105032136, LOC105045909, LOC105039621, LOC105048243, LOC105040163, LOC105055547, LOC105050658, LOC105058600, LOC105042973, LOC105059551, LOC105033081, TRNAC-GCA, LOC105045387, LOC105033412, LOC105047638, LOC105045470, LOC105041714, LOC105032299, LOC105057947, LOC105055628, LOC105059515, LOC105049513, LOC105046532,
LOC105048567, LOC105049340, LOC105053047, LOC105040539, LOC105034262, LOC105054021, LOC105036828, LOC105060799, LOC105040605, LOC105041254, LOC105035238, LOC105057784, LOC105046078, LOC105048695, LOC105058350

Product: barley B recombinant-like protein D
